Glycerophospholipid metabolism in Fusobacterium perfoetens ATCC 29250
Subsystem of AGORA2 Fusobacterium perfoetens ATCC 29250, a genome-scale metabolic model of Fusobacterium perfoetens ATCC 29250, version 2.01. It holds 152 reactions and 19 genes.

- 14-methyl-hexa-decanoyl-ACP + CoA <=> acyl carrier protein + fa12coa,Anteiso-C17:0 CoA Anteisoheptadecanoyl-CoA in the cytosol. 14-methyl-hexa-decanoyl-ACP[acyl-carrier-protein] transferase (EC 2.3.1.180), encoded by fabD [T364_RS0105995].
- 2-methylbutanoyl-CoA(4-) + acyl carrier protein <=> 2-methylbutanoyl-ACP,2-methylbutyryl-ACP + CoA in the cytosol. 2-methylbutanoyl-CoA[acyl-carrier-protein] transferase (EC 2.3.1.180), encoded by fabD [T364_RS0105995].
- 12-methyl-tetra-decanoyl-ACP + CoA <=> acyl carrier protein + fa4coa,Anteiso-C15:0 CoA Anteisopentadecanoyl-CoA in the cytosol. 12-methyl-tetra-decanoyl-ACP[acyl-carrier-protein] transferase (EC 2.3.1.180), encoded by fabD [T364_RS0105995].
- acyl carrier protein + isobutyryl-CoA(4-) <=> 2-methylpropionyl-ACP,isobutyryl-ACP + CoA in the cytosol. 2-methylpropionyl-CoA[acyl-carrier-protein] transferase (EC 2.3.1.180), encoded by fabD [T364_RS0105995].
- 14-methyl-pentadecanoyl-ACP + CoA <=> acyl carrier protein + fa6coa,Iso-C16:0 CoA Isohexadecanoyl-CoA in the cytosol. 14-methyl-pentadecanoyl-ACP[acyl-carrier-protein] transferase (EC 2.3.1.180), encoded by fabD [T364_RS0105995].
- 15-methyl-hexa-decanoyl-ACP + CoA <=> acyl carrier protein + fa11coa, Iso-C17:0 CoA Isoheptadecanoyl-CoA in the cytosol. 15-methyl-hexa-decanoyl-ACP[acyl-carrier-protein] transferase (EC 2.3.1.180), encoded by fabD [T364_RS0105995].
- 13-methyl-tetra-decanoyl-ACP + CoA <=> acyl carrier protein + fa3coa,Iso-C15:0 CoA Isopentadecanoyl-CoA in the cytosol. 13-methyl-tetra-decanoyl-ACP[acyl-carrier-protein] transferase (EC 2.3.1.180), encoded by fabD [T364_RS0105995].
- 12-methyl-tridecanoyl-ACP + CoA <=> acyl carrier protein + fa1coa,Iso-C14:0 CoA Isotetradecanoyl-CoA in the cytosol. 12-methyl-tridecanoyl-ACP[acyl-carrier-protein] transferase (EC 2.3.1.180), encoded by fabD [T364_RS0105995].
- acyl carrier protein + Isovaleryl-CoA <=> 3-methylbutanoyl-ACP,isovaleryl-ACP + CoA in the cytosol. 3-methylbutanoyl-CoA[acyl-carrier-protein] transferase (EC 2.3.1.180), encoded by fabD [T364_RS0105995].
- CoA + Palmitoyl-ACP (n-C16:0ACP) <=> acyl carrier protein + Palmitoyl-CoA (n-C16:0CoA) in the cytosol. hexadecanoyl-ACP[acyl-carrier-protein] transferase (EC 2.3.1.180), encoded by fabD [T364_RS0105995].
- CoA + Octadecanoyl-ACP (n-C18:0ACP) <=> acyl carrier protein + Stearoyl-CoA (n-C18:0CoA) in the cytosol. stearyl-ACP[acyl-carrier-protein] transferase (EC 2.3.1.180), encoded by fabD [T364_RS0105995].
- CoA + Myristoyl-ACP (n-C14:0ACP) <=> acyl carrier protein + Tetradecanoyl-CoA (n-C14:0CoA) in the cytosol. tetradecanoyl-ACP[acyl-carrier-protein] transferase (EC 2.3.1.180), encoded by fabD [T364_RS0105995].
- Glycerol 3-phosphate + H+ + fa1coa,Iso-C14:0 CoA Isotetradecanoyl-CoA => 1-isotetradecanoyl-sn-glycerol 3-phosphate (12-methyl-tridecanoyl, iso-C14) + CoA in the cytosol. isotetradecanoyl-glycerol-3-phosphate O-acyltransferase (EC 2.3.1.15), encoded by plsX [T364_RS0106005] and plsY [T364_RS0107450].
- Glycerol 3-phosphate + H+ + fa3coa,Iso-C15:0 CoA Isopentadecanoyl-CoA => 1-isopentadecanoyl-sn-glycerol 3-phosphate (13-methyl-tetradecanoyl, iso-C15) + CoA in the cytosol. isopentadecanoyl-glycerol-3-phosphate O-acyltransferase (EC 2.3.1.15), encoded by plsX [T364_RS0106005] and plsY [T364_RS0107450].
- 1-isoheptadecanoyl-sn-glycerol 3-phosphate (15-methyl-hexadecanoyl, iso-C17) + fa11coa, Iso-C17:0 CoA Isoheptadecanoyl-CoA => CoA + 1,2-diisoheptadecanoyl-sn-glycerol 3-phosphate (15-methyl-hexadecanoyl, iso-C17) in the cytosol. isoheptadecanoyl-1-acylglycerol-3-phosphate O-acyltransferase (EC 2.3.1.51), no gene assigned.
- CTP + H+ + 1,2-diisoheptadecanoyl-sn-glycerol 3-phosphate (15-methyl-hexadecanoyl, iso-C17) => CDP-1,2-diisoheptadecanoylglycerol (15-methyl-hexadecanoyl, iso-C17) + Diphosphate in the cytosol. isoheptadecanoyl-phosphatidate cytidylyltransferase (EC 2.7.7.41), encoded by T364_RS0101775.
- CDP-1,2-diisoheptadecanoylglycerol (15-methyl-hexadecanoyl, iso-C17) + Glycerol 3-phosphate => CMP + H+ + Phosphatidylglycerophosphate (15-methyl-hexadecanoyl, iso-C17) in the cytosol. isoheptadecanoyl-CDPdiacylglycerolsn-glycerol-3-phosphate 3-phosphatidyltransferase (EC 2.7.8.5), encoded by pgsA [T364_RS0107515].
- H2O + Phosphatidylglycerophosphate (15-methyl-hexadecanoyl, iso-C17) => Phosphatidylglycerol (15-methyl-hexadecanoyl, iso-C17) + phosphate in the cytosol. isoheptadecanoyl-Phosphatidylglycerophosphate phosphohydrolase (EC 3.1.3.27), encoded by T364_RS0105910.
- 2 Phosphatidylglycerol (15-methyl-hexadecanoyl, iso-C17) <=> cardiolipin (15-methyl-hexadecanoyl, iso-C17) + Glycerol in the cytosol. isoheptadecanoyl-cardiolipin synthase (EC 2.7.8.-), encoded by cls [T364_RS0106290].
- 2 Phosphatidylglycerol (ditetradecanoyl, n-C14:0) <=> cardiolipin (tetratetradecanoyl, n-C14:0) + Glycerol in the cytosol. myristoyl-cardiolipin synthase (EC 2.7.8.-), encoded by cls [T364_RS0106290].
- 2 Phosphatidylglycerol (dihexadecanoyl, n-C16:0) <=> cardiolipin (tetrahexadecanoyl, n-C16:0) + Glycerol in the cytosol. palmitoyl-cardiolipin synthase (EC 2.7.8.-), encoded by cls [T364_RS0106290].
- 2 Phosphatidylglycerol (dioctadecanoyl, n-C18:0) <=> cardiolipin (tetraoctadecanoyl, n-C18:0) + Glycerol in the cytosol. stearoyl-cardiolipin synthase (EC 2.7.8.-), encoded by cls [T364_RS0106290].
- 2 Phosphatidylglycerol (12-methyl-tetradecanoyl, anteiso-C15) <=> cardiolipin (12-methyl-tetradecanoyl, anteiso-C15) + Glycerol in the cytosol. anteisopentadecanoyl-cardiolipin synthase (EC 2.7.8.-), encoded by cls [T364_RS0106290].
- 2 Phosphatidylglycerol (14-methyl-hexadecanoyl, anteiso-C17) <=> cardiolipin (14-methyl-hexadecanoyl, anteiso-C17) + Glycerol in the cytosol. anteisoheptadecanoyl-cardiolipin synthase (EC 2.7.8.-), encoded by cls [T364_RS0106290].
- 2 Phosphatidylglycerol (12-methyltridecanoyl, iso-C14) <=> cardiolipin (12-methyl-tridecanoyl, iso-C14) + Glycerol in the cytosol. isotetradecanoyl-cardiolipin synthase (EC 2.7.8.-), encoded by cls [T364_RS0106290].
- 2 Phosphatidylglycerol (13-methyltetradecanoyl, iso-C15) <=> cardiolipin (13-methyl-tetradecanoyl, iso-C15) + Glycerol in the cytosol. isopentadecanoyl-cardiolipin synthase (EC 2.7.8.-), encoded by cls [T364_RS0106290].
- 2 Phosphatidylglycerol (14-methylpentadecanoyl, iso-C16) <=> cardiolipin (14-methyl-pentadecanoyl, iso-C16) + Glycerol in the cytosol. isohexadecanoyl-cardiolipin synthase (EC 2.7.8.-), encoded by cls [T364_RS0106290].
- Glycerol + NAD+ => glycerone + H+ + NADH in the cytosol. Glycerol dehydrogenase (EC 1.1.1.6), encoded by T364_RS0104300 or T364_RS0108540.
- ATP + glycerone => ADP + Dihydroxyacetone phosphate + H+ in the cytosol. dihydroxyacetone kinase (EC 2.7.1.29), encoded by T364_RS0100955 or T364_RS0100960.
- Glycerol 3-phosphate + NAD+ <=> Dihydroxyacetone phosphate + H+ + NADH in the cytosol. Glycerol-3-Phosphate Dehydrogenase (NAD) (EC 1.1.1.94), encoded by T364_RS0107445.
- CDP-1,2-diisoheptadecanoylglycerol (15-methyl-hexadecanoyl, iso-C17) + L-serine => CMP + H+ + Phosphatidylserine (15-methyl-hexadecanoyl, iso-C17) in the cytosol. isoheptadecanoyl-CDPdiacylglycerol-serine O-phosphatidyltransferase (EC 2.7.8.8), encoded by pssA [T364_RS0102730].
- H+ + Phosphatidylserine (15-methyl-hexadecanoyl, iso-C17) => CO2 + Phosphatidylethanolamine (15-methyl-hexadecanoyl, iso-C17) in the cytosol. isoheptadecanoyl-phosphatidylserine decarboxylase (EC 4.1.1.65), encoded by T364_RS0107555.
- Glycerol 3-phosphate + fa11coa, Iso-C17:0 CoA Isoheptadecanoyl-CoA => 1-isoheptadecanoyl-sn-glycerol 3-phosphate (15-methyl-hexadecanoyl, iso-C17) + CoA in the cytosol. isoheptadecanoyl-glycerol-3-phosphate O-acyltransferase (EC 2.3.1.15), encoded by plsX [T364_RS0106005] and plsY [T364_RS0107450].
- Glycerol 3-phosphate + H+ + fa6coa,Iso-C16:0 CoA Isohexadecanoyl-CoA => 1-isohexadecanoyl-sn-glycerol 3-phosphate (14-methyl-pentadecanoyl, iso-C16) + CoA in the cytosol. isohexadecanoyl-glycerol-3-phosphate O-acyltransferase (EC 2.3.1.15), encoded by plsX [T364_RS0106005] and plsY [T364_RS0107450].
- fa4coa,Anteiso-C15:0 CoA Anteisopentadecanoyl-CoA + Glycerol 3-phosphate + H+ => 1-anteisopentadecanoyl-sn-glycerol 3-phosphate (12-methyl-tetradecanoyl, anteiso-C15) + CoA in the cytosol. anteisopentadecanoyl-glycerol-3-phosphate O-acyltransferase (EC 2.3.1.15), encoded by plsX [T364_RS0106005] and plsY [T364_RS0107450].
- 1-anteisoheptadecanoyl-sn-glycerol 3-phosphate (14-methyl-hexadecanoyl, anteiso-C17) + fa12coa,Anteiso-C17:0 CoA Anteisoheptadecanoyl-CoA => CoA + 1,2-dianteisoheptadecanoyl-sn-glycerol 3-phosphate (14-methyl-hexadecanoyl, anteiso-C17) in the cytosol. anteisoheptadecanoyl-1-acylglycerol-3-phosphate O-acyltransferase (EC 2.3.1.51), no gene assigned.
- CTP + H+ + 1,2-dianteisoheptadecanoyl-sn-glycerol 3-phosphate (14-methyl-hexadecanoyl, anteiso-C17) => CDP-1,2-dianteisoheptadecanoylglycerol (14-methyl-hexadecanoyl, anteiso-C17) + Diphosphate in the cytosol. anteisoheptadecanoyl-phosphatidate cytidylyltransferase (EC 2.7.7.41), encoded by T364_RS0101775.
- CDP-1,2-dianteisoheptadecanoylglycerol (14-methyl-hexadecanoyl, anteiso-C17) + Glycerol 3-phosphate => CMP + H+ + Phosphatidylglycerophosphate (14-methyl-hexadecanoyl, anteiso-C17) in the cytosol. anteisoheptadecanoyl-CDPdiacylglycerolsn-glycerol-3-phosphate 3-phosphatidyltransferase (EC 2.7.8.5), encoded by pgsA [T364_RS0107515].
- H2O + Phosphatidylglycerophosphate (14-methyl-hexadecanoyl, anteiso-C17) => Phosphatidylglycerol (14-methyl-hexadecanoyl, anteiso-C17) + phosphate in the cytosol. anteisoheptadecanoyl-Phosphatidylglycerophosphate phosphohydrolase (EC 3.1.3.27), encoded by T364_RS0105910.
- CDP-1,2-dianteisoheptadecanoylglycerol (14-methyl-hexadecanoyl, anteiso-C17) + L-serine => CMP + H+ + Phosphatidylserine (14-methyl-hexadecanoyl, anteiso-C17) in the cytosol. anteisoheptadecanoyl-CDPdiacylglycerol-serine O-phosphatidyltransferase (EC 2.7.8.8), encoded by pssA [T364_RS0102730].
- H+ + Phosphatidylserine (14-methyl-hexadecanoyl, anteiso-C17) => CO2 + Phosphatidylethanolamine (14-methyl-hexadecanoyl, anteiso-C17) in the cytosol. anteisoheptadecanoyl-phosphatidylserine decarboxylase (EC 4.1.1.65), encoded by T364_RS0107555.
- fa12coa,Anteiso-C17:0 CoA Anteisoheptadecanoyl-CoA + Glycerol 3-phosphate => 1-anteisoheptadecanoyl-sn-glycerol 3-phosphate (14-methyl-hexadecanoyl, anteiso-C17) + CoA in the cytosol. anteisoheptadecanoyl-glycerol-3-phosphate O-acyltransferase (EC 2.3.1.15), encoded by plsX [T364_RS0106005] and plsY [T364_RS0107450].
- Acetyl-CoA + H2O + 2,3,4,5-Tetrahydrodipicolinate <=> N Acetyl L 2 amino 6 oxopimelate + CoA in the cytosol. apolipoprotein N acyl transferase (EC 2.3.1.-), encoded by dapD [T364_RS0103255].
- CTP + H+ + 1,2-didodecanoyl-sn-glycerol 3-phosphate => CDP-1,2-didodecanoylglycerol + Diphosphate in the cytosol. CDP-diacylglycerol synthetase (n-C12:0) (EC 2.7.7.41), encoded by T364_RS0101775.
- CDP-1,2-didodecanoylglycerol + Glycerol 3-phosphate => CMP + H+ + Phosphatidylglycerophosphate (didodecanoyl, n-C12:0) in the cytosol. Phosphatidylglycerol synthase (n-C12:0) (EC 2.7.8.5), encoded by pgsA [T364_RS0107515].
- H2O + Phosphatidylglycerophosphate (didodecanoyl, n-C12:0) => Phosphatidylglycerol (didodecanoyl, n-C12:0) + phosphate in the cytosol. phosphatidylglycerol phosphate phosphatase (n-C14:0) (EC 3.1.3.27), encoded by T364_RS0105910.
- CDP-1,2-didodecanoylglycerol + L-serine => CMP + H+ + phosphatidylserine (didodecanoyl, n-C12:0) in the cytosol. Phosphatidylserine syntase (n-C12:0) (EC 2.7.8.8), encoded by pssA [T364_RS0102730].
- H+ + phosphatidylserine (didodecanoyl, n-C12:0) => CO2 + phosphatidylethanolamine (didodecanoyl, n-C12:0) in the cytosol. Phosphatidylserine decarboxylase (n-C12:0) (EC 4.1.1.65), encoded by T364_RS0107555.
- CTP + H+ + 1,2-ditetradecanoyl-sn-glycerol 3-phosphate => CDP-1,2-ditetradecanoylglycerol + Diphosphate in the cytosol. CDP-diacylglycerol synthetase (n-C14:0) (EC 2.7.7.41), encoded by T364_RS0101775.
- CDP-1,2-ditetradecanoylglycerol + Glycerol 3-phosphate => CMP + H+ + Phosphatidylglycerophosphate (ditetradecanoyl, n-C14:0) in the cytosol. Phosphatidylglycerol synthase (n-C14:0) (EC 2.7.8.5), encoded by pgsA [T364_RS0107515].
- H2O + Phosphatidylglycerophosphate (ditetradecanoyl, n-C14:0) => Phosphatidylglycerol (ditetradecanoyl, n-C14:0) + phosphate in the cytosol. phosphatidylglycerol phosphate phosphatase (n-C14:0) (EC 3.1.3.27), encoded by T364_RS0105910.
- CDP-1,2-ditetradecanoylglycerol + L-serine => CMP + H+ + phosphatidylserine (ditetradecanoyl, n-C14:0) in the cytosol. Phosphatidylserine syntase (n-C14:0) (EC 2.7.8.8), encoded by pssA [T364_RS0102730].
- H+ + phosphatidylserine (ditetradecanoyl, n-C14:0) => CO2 + phosphatidylethanolamine (ditetradecanoyl, n-C14:0) in the cytosol. Phosphatidylserine decarboxylase (n-C14:0) (EC 4.1.1.65), encoded by T364_RS0107555.
- CTP + H+ + 1,2-ditetradec-7-enoyl-sn-glycerol 3-phosphate => CDP-1,2-ditetradec-7-enoylglycerol + Diphosphate in the cytosol. CDP-diacylglycerol synthetase (n-C14:1) (EC 2.7.7.41), encoded by T364_RS0101775.
- CDP-1,2-ditetradec-7-enoylglycerol + Glycerol 3-phosphate => CMP + H+ + Phosphatidylglycerophosphate (ditetradec-7-enoyl, n-C14:1) in the cytosol. Phosphatidylglycerol synthase (n-C14:1) (EC 2.7.8.5), encoded by pgsA [T364_RS0107515].
- H2O + Phosphatidylglycerophosphate (ditetradec-7-enoyl, n-C14:1) => Phosphatidylglycerol (ditetradec-7-enoyl, n-C14:1) + phosphate in the cytosol. phosphatidylglycerol phosphate phosphatase (n-C14:1) (EC 3.1.3.27), encoded by T364_RS0105910.
- CDP-1,2-ditetradec-7-enoylglycerol + L-serine => CMP + H+ + phosphatidylserine (ditetradec-7-enoyl, n-C14:1) in the cytosol. Phosphatidylserine syntase (n-C14:1) (EC 2.7.8.8), encoded by pssA [T364_RS0102730].
- H+ + phosphatidylserine (ditetradec-7-enoyl, n-C14:1) => CO2 + phosphatidylethanolamine (ditetradec-7-enoyl, n-C14:1) in the cytosol. Phosphatidylserine decarboxylase (n-C14:1) (EC 4.1.1.65), encoded by T364_RS0107555.
- CTP + H+ + 1,2-dihexadecanoyl-sn-glycerol 3-phosphate => CDP-1,2-dihexadecanoylglycerol + Diphosphate in the cytosol. CDP-diacylglycerol synthetase (n-C16:0) (EC 2.7.7.41), encoded by T364_RS0101775.
- CDP-1,2-dihexadecanoylglycerol + Glycerol 3-phosphate => CMP + H+ + Phosphatidylglycerophosphate (dihexadecanoyl, n-C16:0) in the cytosol. Phosphatidylglycerol synthase (n-C16:0) (EC 2.7.8.5), encoded by pgsA [T364_RS0107515].
- H2O + Phosphatidylglycerophosphate (dihexadecanoyl, n-C16:0) => Phosphatidylglycerol (dihexadecanoyl, n-C16:0) + phosphate in the cytosol. phosphatidylglycerol phosphate phosphatase (n-C16:0) (EC 3.1.3.27), encoded by T364_RS0105910.
- CDP-1,2-dihexadecanoylglycerol + L-serine => CMP + H+ + phosphatidylserine (dihexadecanoyl, n-C16:0) in the cytosol. Phosphatidylserine syntase (n-C16:0) (EC 2.7.8.8), encoded by pssA [T364_RS0102730].
- H+ + phosphatidylserine (dihexadecanoyl, n-C16:0) => CO2 + phosphatidylethanolamine (dihexadecanoyl, n-C16:0) in the cytosol. Phosphatidylserine decarboxylase (n-C16:0) (EC 4.1.1.65), encoded by T364_RS0107555.
- CTP + H+ + 1,2-dihexadec-9-enoyl-sn-glycerol 3-phosphate => CDP-1,2-dihexadec-9-enoylglycerol + Diphosphate in the cytosol. CDP-diacylglycerol synthetase (n-C16:1) (EC 2.7.7.41), encoded by T364_RS0101775.
- CDP-1,2-dihexadec-9-enoylglycerol + Glycerol 3-phosphate => CMP + H+ + Phosphatidylglycerophosphate (dihexadec-9-enoyl, n-C16:1) in the cytosol. Phosphatidylglycerol synthase (n-C16:1) (EC 2.7.8.5), encoded by pgsA [T364_RS0107515].
- H2O + Phosphatidylglycerophosphate (dihexadec-9-enoyl, n-C16:1) => Phosphatidylglycerol (dihexadec-9-enoyl, n-C16:1) + phosphate in the cytosol. phosphatidylglycerol phosphate phosphatase (n-C16:1) (EC 3.1.3.27), encoded by T364_RS0105910.
- CDP-1,2-dihexadec-9-enoylglycerol + L-serine => CMP + H+ + phosphatidylserine (dihexadec-9-enoyl, n-C16:1) in the cytosol. Phosphatidylserine syntase (n-C16:1) (EC 2.7.8.8), encoded by pssA [T364_RS0102730].
- H+ + phosphatidylserine (dihexadec-9-enoyl, n-C16:1) => CO2 + phosphatidylethanolamine (dihexadec-9enoyl, n-C16:1) in the cytosol. Phosphatidylserine decarboxylase (n-C16:1) (EC 4.1.1.65), encoded by T364_RS0107555.
- CTP + H+ + 1,2-dioctadec-11-enoyl-sn-glycerol 3-phosphate => CDP-1,2-dioctadec-11-enoylglycerol + Diphosphate in the cytosol. CDP-diacylglycerol synthetase (n-C18:1) (EC 2.7.7.41), encoded by T364_RS0101775.
- CDP-1,2-dioctadec-11-enoylglycerol + Glycerol 3-phosphate => CMP + H+ + Phosphatidylglycerophosphate (dioctadec-11-enoyl, n-C18:1) in the cytosol. Phosphatidylglycerol synthase (n-C18:1) (EC 2.7.8.5), encoded by pgsA [T364_RS0107515].
- H2O + Phosphatidylglycerophosphate (dioctadec-11-enoyl, n-C18:1) => Phosphatidylglycerol (dioctadec-11-enoyl, n-C18:1) + phosphate in the cytosol. phosphatidylglycerol phosphate phosphatase (n-C18:1) (EC 3.1.3.27), encoded by T364_RS0105910.
- CDP-1,2-dioctadec-11-enoylglycerol + L-serine => CMP + H+ + phosphatidylserine (dioctadec-11-enoyl, n-C18:1) in the cytosol. Phosphatidylserine syntase (n-C18:1) (EC 2.7.8.8), encoded by pssA [T364_RS0102730].
- H+ + phosphatidylserine (dioctadec-11-enoyl, n-C18:1) => CO2 + phosphatidylethanolamine (dioctadec-11-enoyl, n-C18:1) in the cytosol. Phosphatidylserine decarboxylase (n-C18:1) (EC 4.1.1.65), encoded by T364_RS0107555.
- CTP + H+ + 1,2-dianteisopentadecanoyl-sn-glycerol 3-phosphate (12-methyl-tetradecanoyl, anteiso-C15) => CDP-1,2-dianteisopentadecanoylglycerol (12-methyl-tetradecanoyl, anteiso-C15) + Diphosphate in the cytosol. anteisopentadecanoyl-phosphatidate cytidylyltransferase (EC 2.7.7.41), encoded by T364_RS0101775.
- CDP-1,2-dianteisopentadecanoylglycerol (12-methyl-tetradecanoyl, anteiso-C15) + Glycerol 3-phosphate => CMP + H+ + Phosphatidylglycerophosphate (12-methyl-tetradecanoyl, anteiso-C15) in the cytosol. anteisopentadecanoyl-CDPdiacylglycerolsn-glycerol-3-phosphate 3-phosphatidyltransferase (EC 2.7.8.5), encoded by pgsA [T364_RS0107515].
- H2O + Phosphatidylglycerophosphate (12-methyl-tetradecanoyl, anteiso-C15) => Phosphatidylglycerol (12-methyl-tetradecanoyl, anteiso-C15) + phosphate in the cytosol. anteisopentadecanoyl-Phosphatidylglycerophosphate phosphohydrolase (EC 3.1.3.27), encoded by T364_RS0105910.
- CDP-1,2-dianteisopentadecanoylglycerol (12-methyl-tetradecanoyl, anteiso-C15) + L-serine => CMP + H+ + Phosphatidylserine (12-methyl-tetradecanoyl, anteiso-C15) in the cytosol. anteisopentadecanoyl-CDPdiacylglycerol-serine O-phosphatidyltransferase (EC 2.7.8.8), encoded by pssA [T364_RS0102730].
- H+ + Phosphatidylserine (12-methyl-tetradecanoyl, anteiso-C15) => CO2 + Phosphatidylethanolamine (12-methyl-tetradecanoyl, anteiso-C15) in the cytosol. anteisopentadecanoyl-phosphatidylserine decarboxylase (EC 4.1.1.65), encoded by T364_RS0107555.
- CTP + H+ + 1,2-diisotetradecanoyl-sn-glycerol 3-phosphate (12-methyl-tridecanoyl, iso-C14) => CDP-1,2-diisotetradecanoylglycerol (12-methyl-tridecanoyl, iso-C14) + Diphosphate in the cytosol. isotetradecanoyl-phosphatidate cytidylyltransferase (EC 2.7.7.41), encoded by T364_RS0101775.
- CDP-1,2-diisotetradecanoylglycerol (12-methyl-tridecanoyl, iso-C14) + Glycerol 3-phosphate => CMP + H+ + Phosphatidylglycerophosphate (12-methyltridecanoyl, iso-C14) in the cytosol. isotetradecanoyl-CDPdiacylglycerolsn-glycerol-3-phosphate 3-phosphatidyltransferase (EC 2.7.8.5), encoded by pgsA [T364_RS0107515].
- H2O + Phosphatidylglycerophosphate (12-methyltridecanoyl, iso-C14) => Phosphatidylglycerol (12-methyltridecanoyl, iso-C14) + phosphate in the cytosol. isotetradecanoyl-Phosphatidylglycerophosphate phosphohydrolase (EC 3.1.3.27), encoded by T364_RS0105910.
- CDP-1,2-diisotetradecanoylglycerol (12-methyl-tridecanoyl, iso-C14) + L-serine => CMP + H+ + Phosphatidylserine (12-methyl-tridecanoyl, iso-C14) in the cytosol. isotetradecanoyl-CDPdiacylglycerol-serine O-phosphatidyltransferase (EC 2.7.8.8), encoded by pssA [T364_RS0102730].
- H+ + Phosphatidylserine (12-methyl-tridecanoyl, iso-C14) => CO2 + Phosphatidylethanolamine (12-methyl-tridecanoyl, iso-C14) in the cytosol. isotetradecanoyl-phosphatidylserine decarboxylase (EC 4.1.1.65), encoded by T364_RS0107555.
- CTP + H+ + 1,2-diisopentadecanoyl-sn-glycerol 3-phosphate (13-methyl-tetradecanoyl, iso-C15) => CDP-1,2-diisopentadecanoylglycerol (13-methyl-tetradecanoyl, iso-C15) + Diphosphate in the cytosol. isopentadecanoyl-phosphatidate cytidylyltransferase (EC 2.7.7.41), encoded by T364_RS0101775.
- CDP-1,2-diisopentadecanoylglycerol (13-methyl-tetradecanoyl, iso-C15) + Glycerol 3-phosphate => CMP + H+ + Phosphatidylglycerophosphate (13-methyltetradecanoyl, iso-C15) in the cytosol. isopentadecanoyl-CDPdiacylglycerolsn-glycerol-3-phosphate 3-phosphatidyltransferase (EC 2.7.8.5), encoded by pgsA [T364_RS0107515].
- H2O + Phosphatidylglycerophosphate (13-methyltetradecanoyl, iso-C15) => Phosphatidylglycerol (13-methyltetradecanoyl, iso-C15) + phosphate in the cytosol. isopentadecanoyl-Phosphatidylglycerophosphate phosphohydrolase (EC 3.1.3.27), encoded by T364_RS0105910.
- CDP-1,2-diisopentadecanoylglycerol (13-methyl-tetradecanoyl, iso-C15) + L-serine => CMP + H+ + Phosphatidylserine (13-methyl-tetradecanoyl, iso-C15) in the cytosol. isopentadecanoyl-CDPdiacylglycerol-serine O-phosphatidyltransferase (EC 2.7.8.8), encoded by pssA [T364_RS0102730].
- H+ + Phosphatidylserine (13-methyl-tetradecanoyl, iso-C15) => CO2 + Phosphatidylethanolamine (13-methyl-tetradecanoyl, iso-C15) in the cytosol. isopentadecanoyl-phosphatidylserine decarboxylase (EC 4.1.1.65), encoded by T364_RS0107555.
- CTP + H+ + 1,2-diisohexadecanoyl-sn-glycerol 3-phosphate (14-methyl-pentadecanoyl, iso-C16) => CDP-1,2-diisohexadecanoylglycerol (14-methyl-pentadecanoyl, iso-C16) + Diphosphate in the cytosol. isohexadecanoyl-phosphatidate cytidylyltransferase (EC 2.7.7.41), encoded by T364_RS0101775.
- CDP-1,2-diisohexadecanoylglycerol (14-methyl-pentadecanoyl, iso-C16) + Glycerol 3-phosphate => CMP + H+ + Phosphatidylglycerophosphate (14-methylpentadecanoyl, iso-C16) in the cytosol. isohexadecanoyl-CDPdiacylglycerolsn-glycerol-3-phosphate 3-phosphatidyltransferase (EC 2.7.8.5), encoded by pgsA [T364_RS0107515].
- H2O + Phosphatidylglycerophosphate (14-methylpentadecanoyl, iso-C16) => Phosphatidylglycerol (14-methylpentadecanoyl, iso-C16) + phosphate in the cytosol. isohexadecanoyl-Phosphatidylglycerophosphate phosphohydrolase (EC 3.1.3.27), encoded by T364_RS0105910.
- CDP-1,2-diisohexadecanoylglycerol (14-methyl-pentadecanoyl, iso-C16) + L-serine => CMP + H+ + Phosphatidylserine (14-methyl-pentadecanoyl, iso-C16) in the cytosol. isohexadecanoyl-CDPdiacylglycerol-serine O-phosphatidyltransferase (EC 2.7.8.8), encoded by pssA [T364_RS0102730].
- H+ + Phosphatidylserine (14-methyl-pentadecanoyl, iso-C16) => CO2 + Phosphatidylethanolamine (14-methyl-pentadecanoyl, iso-C16) in the cytosol. isohexadecanoyl-phosphatidylserine decarboxylase (EC 4.1.1.65), encoded by T364_RS0107555.
- sn-Glycero-3-phosphocholine + H2O => Choline + Glycerol 3-phosphate + H+ in the cytosol. Glycerophosphodiester Phosphodiesterase (Glycerophosphocholine) (EC 3.1.4.2, 3.1.4.46), encoded by (T364_RS0104665 or T364_RS0102470) or glpQ [T364_RS0102750].
- Dodecanoyl-ACP (n-C12:0ACP) + Glycerol 3-phosphate => 1-acyl-sn-glycerol 3-phosphate(2-) + acyl carrier protein in the cytosol. glycerol-3-phosphate acyltransferase (C12:0) (EC 2.3.1.15), encoded by plsY [T364_RS0107450] and plsX [T364_RS0106005].
- 1-acyl-sn-glycerol 3-phosphate(2-) + H2O => laurate + Glycerol 3-phosphate + H+ in the cytosol. Lysophospholipase L1 (2-acylglycerophosphotidate, n-C12:0) (EC 3.1.1.5), encoded by T364_RS0100950.
- Glycerol 3-phosphate + Myristoyl-ACP (n-C14:0ACP) => 1-tetradecanoyl-sn-glycerol 3-phosphate + acyl carrier protein in the cytosol. glycerol-3-phosphate acyltransferase (C14:0) (EC 2.3.1.15), encoded by plsX [T364_RS0106005] and plsY [T364_RS0107450].
- 1-tetradecanoyl-sn-glycerol 3-phosphate + H2O => Glycerol 3-phosphate + H+ + tetradecanoate (n-C14:0) in the cytosol. Lysophospholipase L1 (2-acylglycerophosphotidate, n-C14:0) (EC 3.1.1.5), encoded by T364_RS0100950.
- Glycerol 3-phosphate + cis-tetradec-7-enoyl-[acyl-carrier protein] (n-C14:1) => 1-tetradec-7-enoyl-sn-glycerol 3-phosphate + acyl carrier protein in the cytosol. glycerol-3-phosphate acyltransferase (C14:1) (EC 2.3.1.15), encoded by plsX [T364_RS0106005] and plsY [T364_RS0107450].
- 1-tetradec-7-enoyl-sn-glycerol 3-phosphate + H2O => Glycerol 3-phosphate + H+ + tetradecenoate (n-C14:1) in the cytosol. Lysophospholipase L1 (2-acylglycerophosphotidate, n-C14:1) (EC 3.1.1.5), encoded by T364_RS0100950.
- Glycerol 3-phosphate + Palmitoyl-ACP (n-C16:0ACP) => 1-hexadecanoyl-sn-glycerol 3-phosphate + acyl carrier protein in the cytosol. glycerol-3-phosphate acyltransferase (C16:0) (EC 2.3.1.15), encoded by plsY [T364_RS0107450] and plsX [T364_RS0106005].
- 1-hexadecanoyl-sn-glycerol 3-phosphate + H2O => Glycerol 3-phosphate + H+ + Hexadecanoate (n-C16:0) in the cytosol. Lysophospholipase L1 (2-acylglycerophosphotidate, n-C16:0) (EC 3.1.1.5), encoded by T364_RS0100950.
- Glycerol 3-phosphate + cis-hexadec-9-enoyl-[acyl-carrier protein] (n-C16:1) => 1-hexadec-9-enoyl-sn-glycerol 3-phosphate + acyl carrier protein in the cytosol. glycerol-3-phosphate acyltransferase (C16:1) (EC 2.3.1.15), encoded by plsX [T364_RS0106005] and plsY [T364_RS0107450].
- 1-hexadec-9-enoyl-sn-glycerol 3-phosphate + H2O => Glycerol 3-phosphate + H+ + Hexadecenoate (n-C16:1) in the cytosol. Lysophospholipase L1 (2-acylglycerophosphotidate, n-C16:1) (EC 3.1.1.5), encoded by T364_RS0100950.
- Glycerol 3-phosphate + Octadecanoyl-ACP (n-C18:0ACP) => 1-octadecanoyl-sn-glycerol 3-phosphate + acyl carrier protein in the cytosol. glycerol-3-phosphate acyltransferase (C18:0) (EC 2.3.1.15), encoded by plsY [T364_RS0107450] and plsX [T364_RS0106005].
- 1-octadecanoyl-sn-glycerol 3-phosphate + Octadecanoyl-ACP (n-C18:0ACP) => acyl carrier protein + 1,2-dioctadecanoyl-sn-glycerol 3-phosphate in the cytosol. 1-octadecanoyl-sn-glycerol 3-phosphate O-acyltransferase (n-C18:0) (EC 2.3.1.51), no gene assigned.
- CTP + H+ + 1,2-dioctadecanoyl-sn-glycerol 3-phosphate => CDP-1,2-dioctadecanoylglycerol + Diphosphate in the cytosol. CDP-diacylglycerol synthetase (n-C18:0) (EC 2.7.7.41), encoded by T364_RS0101775.
- CDP-1,2-dioctadecanoylglycerol + Glycerol 3-phosphate => CMP + H+ + Phosphatidylglycerophosphate (dioctadecanoyl, n-C18:0) in the cytosol. Phosphatidylglycerol synthase (n-C18:0) (EC 2.7.8.5), encoded by pgsA [T364_RS0107515].
- H2O + Phosphatidylglycerophosphate (dioctadecanoyl, n-C18:0) => Phosphatidylglycerol (dioctadecanoyl, n-C18:0) + phosphate in the cytosol. phosphatidylglycerol phosphate phosphatase (n-C18:0) (EC 3.1.3.27), encoded by T364_RS0105910.
- CDP-1,2-dioctadecanoylglycerol + L-serine => CMP + H+ + phosphatidylserine (dioctadecanoyl, n-C18:0) in the cytosol. Phosphatidylserine syntase (n-C18:0) (EC 2.7.8.8), encoded by pssA [T364_RS0102730].
- H+ + phosphatidylserine (dioctadecanoyl, n-C18:0) => CO2 + phosphatidylethanolamine (dioctadecanoyl, n-C18:0) in the cytosol. Phosphatidylserine decarboxylase (n-C18:0) (EC 4.1.1.65), encoded by T364_RS0107555.
- 1-octadecanoyl-sn-glycerol 3-phosphate + H2O => Glycerol 3-phosphate + H+ + octadecanoate (n-C18:0) in the cytosol. Lysophospholipase L1 (2-acylglycerophosphotidate, n-C18:0) (EC 3.1.1.5), encoded by T364_RS0100950.
- Glycerol 3-phosphate + cis-octadec-11-enoyl-[acyl-carrier protein] (n-C18:1) => 1-octadec-11-enoyl-sn-glycerol 3-phosphate + acyl carrier protein in the cytosol. glycerol-3-phosphate acyltransferase (C18:1) (EC 2.3.1.15), encoded by plsY [T364_RS0107450] and plsX [T364_RS0106005].
- 1-octadec-11-enoyl-sn-glycerol 3-phosphate + H2O => Glycerol 3-phosphate + H+ + octadecenoate (n-C18:1) in the cytosol. Lysophospholipase L1 (2-acylglycerophosphotidate, n-C18:1) (EC 3.1.1.5), encoded by T364_RS0100950.
- Glycerol 3-phosphate + NADP+ => Dihydroxyacetone phosphate + H+ + NADPH in the cytosol. glycerol-3-phosphate dehydrogenase (NADP) (EC 1.1.1.94), encoded by T364_RS0107445.
- 1-Acyl-sn-glycero-3-phosphoethanolamine (n-C12:0) + H2O => laurate + sn-Glycero-3-phosphoethanolamine + H+ in the cytosol. Lysophospholipase L1 (2-acylglycerophosphoethanolamine, n-C12:0) (EC 3.1.1.5), encoded by T364_RS0100950.
- sn-Glycero-3-phosphoethanolamine + H2O => Ethanolamine + Glycerol 3-phosphate + H+ in the cytosol. Glycerophosphodiester phosphodiesterase (Glycerophosphoethanolamine) (EC 3.1.4.46), encoded by (T364_RS0102470 or T364_RS0104665) or glpQ [T364_RS0102750].
- 1-Acyl-sn-glycero-3-phosphoethanolamine (n-C14:0) + H2O => sn-Glycero-3-phosphoethanolamine + H+ + tetradecanoate (n-C14:0) in the cytosol. Lysophospholipase L1 (2-acylglycerophosphoethanolamine, n-C14:0) (EC 3.1.1.5), encoded by T364_RS0100950.
- 1-Acyl-sn-glycero-3-phosphoethanolamine (n-C14:1) + H2O => sn-Glycero-3-phosphoethanolamine + H+ + tetradecenoate (n-C14:1) in the cytosol. Lysophospholipase L1 (2-acylglycerophosphoethanolamine, n-C14:1) (EC 3.1.1.5), encoded by T364_RS0100950.
- 1-Acyl-sn-glycero-3-phosphoethanolamine (n-C16:0) + H2O => sn-Glycero-3-phosphoethanolamine + H+ + Hexadecanoate (n-C16:0) in the cytosol. Lysophospholipase L1 (2-acylglycerophosphoethanolamine, n-C16:0) (EC 3.1.1.5), encoded by T364_RS0100950.
- 1-Acyl-sn-glycero-3-phosphoethanolamine (n-C16:1) + H2O => sn-Glycero-3-phosphoethanolamine + H+ + Hexadecenoate (n-C16:1) in the cytosol. Lysophospholipase L1 (2-acylglycerophosphoethanolamine, n-C16:1) (EC 3.1.1.5), encoded by T364_RS0100950.
- 1-Acyl-sn-glycero-3-phosphoethanolamine (n-C18:0) + H2O => sn-Glycero-3-phosphoethanolamine + H+ + octadecanoate (n-C18:0) in the cytosol. Lysophospholipase L1 (2-acylglycerophosphoethanolamine, n-C18:0) (EC 3.1.1.5), encoded by T364_RS0100950.
- 1-Acyl-sn-glycero-3-phosphoethanolamine (n-C18:1) + H2O => sn-Glycero-3-phosphoethanolamine + H+ + octadecenoate (n-C18:1) in the cytosol. Lysophospholipase L1 (2-acylglycerophosphoethanolamine, n-C18:1) (EC 3.1.1.5), encoded by T364_RS0100950.
- 1-Acyl-sn-glycero-3-phosphoglycerol (n-C12:0) + H2O => laurate + Glycerophosphoglycerol + H+ in the cytosol. Lysophospholipase L1 (2-acylglycerophosphoglycerol, n-C12:0) (EC 3.1.1.5), encoded by T364_RS0100950.
- Glycerophosphoglycerol + H2O => Glycerol 3-phosphate + Glycerol + H+ in the cytosol. Glycerophosphodiester phosphodiesterase (Glycerophosphoglycerol) (EC 3.1.4.46), encoded by (T364_RS0104665 or T364_RS0102470) or glpQ [T364_RS0102750].
- 1-Acyl-sn-glycero-3-phosphoglycerol (n-C14:0) + H2O => Glycerophosphoglycerol + H+ + tetradecanoate (n-C14:0) in the cytosol. Lysophospholipase L1 (2-acylglycerophosphoglycerol, n-C14:0) (EC 3.1.1.5), encoded by T364_RS0100950.
- 1-Acyl-sn-glycero-3-phosphoglycerol (n-C14:1) + H2O => Glycerophosphoglycerol + H+ + tetradecenoate (n-C14:1) in the cytosol. Lysophospholipase L1 (2-acylglycerophosphoglycerol, n-C14:1) (EC 3.1.1.5), encoded by T364_RS0100950.
- 1-Acyl-sn-glycero-3-phosphoglycerol (n-C16:0) + H2O => Glycerophosphoglycerol + H+ + Hexadecanoate (n-C16:0) in the cytosol. Lysophospholipase L1 (2-acylglycerophosphoglycerol, n-C16:0) (EC 3.1.1.5), encoded by T364_RS0100950.
- 1-Acyl-sn-glycero-3-phosphoglycerol (n-C16:1) + H2O => Glycerophosphoglycerol + H+ + Hexadecenoate (n-C16:1) in the cytosol. Lysophospholipase L1 (2-acylglycerophosphoglycerol, n-C16:1) (EC 3.1.1.5), encoded by T364_RS0100950.
- 1-Acyl-sn-glycero-3-phosphoglycerol (n-C18:0) + H2O => Glycerophosphoglycerol + H+ + octadecanoate (n-C18:0) in the cytosol. Lysophospholipase L1 (2-acylglycerophosphoglycerol, n-C18:0) (EC 3.1.1.5), encoded by T364_RS0100950.
- 1-Acyl-sn-glycero-3-phosphoglycerol (n-C18:1) + H2O => Glycerophosphoglycerol + H+ + octadecenoate (n-C18:1) in the cytosol. Lysophospholipase L1 (2-acylglycerophosphoglycerol, n-C18:1) (EC 3.1.1.5), encoded by T364_RS0100950.
- 2-dodecanoyl-sn-glycerol 3-phosphate + H2O => laurate + Glycerol 3-phosphate + 2 H+ in the cytosol. Lysophospholipase L2 (2-acylglycerophosphotidate, n-C12:0) (EC 3.1.1.5), encoded by T364_RS0100950.
- 2-tetradecanoyl-sn-glycerol 3-phosphate + H2O => Glycerol 3-phosphate + 2 H+ + tetradecanoate (n-C14:0) in the cytosol. Lysophospholipase L2 (2-acylglycerophosphotidate, n-C14:0) (EC 3.1.1.5), encoded by T364_RS0100950.
- 2-tetradec-7-enoyl-sn-glycerol 3-phosphate + H2O => Glycerol 3-phosphate + 2 H+ + tetradecenoate (n-C14:1) in the cytosol. Lysophospholipase L2 (2-acylglycerophosphotidate, n-C14:1) (EC 3.1.1.5), encoded by T364_RS0100950.
- 2-hexadecanoyl-sn-glycerol 3-phosphate + H2O => Glycerol 3-phosphate + 2 H+ + Hexadecanoate (n-C16:0) in the cytosol. Lysophospholipase L2 (2-acylglycerophosphotidate, n-C16:0) (EC 3.1.1.5), encoded by T364_RS0100950.
- 2-hexadec-9-enoyl-sn-glycerol 3-phosphate + H2O => Glycerol 3-phosphate + 2 H+ + Hexadecenoate (n-C16:1) in the cytosol. Lysophospholipase L2 (2-acylglycerophosphotidate, n-C16:1) (EC 3.1.1.5), encoded by T364_RS0100950.
- 2-octadecanoyl-sn-glycerol 3-phosphate + H2O => Glycerol 3-phosphate + 2 H+ + octadecanoate (n-C18:0) in the cytosol. Lysophospholipase L2 (2-acylglycerophosphotidate, n-C18:0) (EC 3.1.1.5), encoded by T364_RS0100950.
- 2-octadec-11-enoyl-sn-glycerol 3-phosphate + H2O => Glycerol 3-phosphate + 2 H+ + octadecenoate (n-C18:1) in the cytosol. Lysophospholipase L2 (2-acylglycerophosphotidate, n-C18:1) (EC 3.1.1.5), encoded by T364_RS0100950.
- 2-Acyl-sn-glycero-3-phosphoethanolamine (n-C12:0) + H2O => laurate + sn-Glycero-3-phosphoethanolamine + H+ in the cytosol. Lysophospholipase L2 (2-acylglycerophosphoethanolamine, n-C12:0) (EC 3.1.1.5), encoded by T364_RS0100950.
- 2-Acyl-sn-glycero-3-phosphoethanolamine (n-C14:0) + H2O => sn-Glycero-3-phosphoethanolamine + H+ + tetradecanoate (n-C14:0) in the cytosol. Lysophospholipase L2 (2-acylglycerophosphoethanolamine, n-C14:0) (EC 3.1.1.5), encoded by T364_RS0100950.
- 2-Acyl-sn-glycero-3-phosphoethanolamine (n-C14:1) + H2O => sn-Glycero-3-phosphoethanolamine + H+ + tetradecenoate (n-C14:1) in the cytosol. Lysophospholipase L2 (2-acylglycerophosphoethanolamine, n-C14:1) (EC 3.1.1.5), encoded by T364_RS0100950.
- 2-Acyl-sn-glycero-3-phosphoethanolamine (n-C16:0) + H2O => sn-Glycero-3-phosphoethanolamine + H+ + Hexadecanoate (n-C16:0) in the cytosol. Lysophospholipase L2 (2-acylglycerophosphoethanolamine, n-C16:0) (EC 3.1.1.5), encoded by T364_RS0100950.
- 2-Acyl-sn-glycero-3-phosphoethanolamine (n-C16:1) + H2O => sn-Glycero-3-phosphoethanolamine + H+ + Hexadecenoate (n-C16:1) in the cytosol. Lysophospholipase L2 (2-acylglycerophosphoethanolamine, n-C16:1) (EC 3.1.1.5), encoded by T364_RS0100950.
- 2-Acyl-sn-glycero-3-phosphoethanolamine (n-C18:0) + H2O => sn-Glycero-3-phosphoethanolamine + H+ + octadecanoate (n-C18:0) in the cytosol. Lysophospholipase L2 (2-acylglycerophosphoethanolamine, n-C18:0) (EC 3.1.1.5), encoded by T364_RS0100950.
- 2-Acyl-sn-glycero-3-phosphoethanolamine (n-C18:1) + H2O => sn-Glycero-3-phosphoethanolamine + H+ + octadecenoate (n-C18:1) in the cytosol. Lysophospholipase L2 (2-acylglycerophosphoethanolamine, n-C18:1) (EC 3.1.1.5), encoded by T364_RS0100950.
- 2-Acyl-sn-glycero-3-phosphoglycerol (n-C12:0) + H2O => laurate + Glycerophosphoglycerol + H+ in the cytosol. Lysophospholipase L2 (2-acylglycerophosphoglycerol, n-C12:0) (EC 3.1.1.5), encoded by T364_RS0100950.
- 2-Acyl-sn-glycero-3-phosphoglycerol (n-C14:0) + H2O => Glycerophosphoglycerol + H+ + tetradecanoate (n-C14:0) in the cytosol. Lysophospholipase L2 (2-acylglycerophosphoglycerol, n-C14:0) (EC 3.1.1.5), encoded by T364_RS0100950.
- 2-Acyl-sn-glycero-3-phosphoglycerol (n-C14:1) + H2O => Glycerophosphoglycerol + H+ + tetradecenoate (n-C14:1) in the cytosol. Lysophospholipase L2 (2-acylglycerophosphoglycerol, n-C14:1) (EC 3.1.1.5), encoded by T364_RS0100950.
- 2-Acyl-sn-glycero-3-phosphoglycerol (n-C16:0) + H2O => Glycerophosphoglycerol + H+ + Hexadecanoate (n-C16:0) in the cytosol. Lysophospholipase L2 (2-acylglycerophosphoglycerol, n-C16:0) (EC 3.1.1.5), encoded by T364_RS0100950.
- 2-Acyl-sn-glycero-3-phosphoglycerol (n-C16:1) + H2O => Glycerophosphoglycerol + H+ + Hexadecenoate (n-C16:1) in the cytosol. Lysophospholipase L2 (2-acylglycerophosphoglycerol, n-C16:1) (EC 3.1.1.5), encoded by T364_RS0100950.
- 2-Acyl-sn-glycero-3-phosphoglycerol (n-C18:0) + H2O => Glycerophosphoglycerol + H+ + octadecanoate (n-C18:0) in the cytosol. Lysophospholipase L2 (2-acylglycerophosphoglycerol, n-C18:0) (EC 3.1.1.5), encoded by T364_RS0100950.
- 2-Acyl-sn-glycero-3-phosphoglycerol (n-C18:1) + H2O => Glycerophosphoglycerol + H+ + octadecenoate (n-C18:1) in the cytosol. Lysophospholipase L2 (2-acylglycerophosphoglycerol, n-C18:1) (EC 3.1.1.5), encoded by T364_RS0100950.

Genes: fabD, dapD, cls, T364_RS0101775, T364_RS0100955, T364_RS0100960, plsY, plsX, T364_RS0107445, T364_RS0104300, T364_RS0108540, T364_RS0104665, T364_RS0102470, glpQ, T364_RS0100950, T364_RS0105910, pgsA, T364_RS0107555, pssA